L-phenylalanine biosynthesis in Bordetella genomosp. 12

Class: Amino-acid biosynthesis. Proteins placed by automatic annotation (unreviewed entries).

Sub-pathway: phenylpyruvate from prephenate
Step 1 of 1: prephenate dehydratase (EC 4.2.1.51); chorismate mutase (EC 5.4.99.5). Genes: CAL22_07110 (A0A261VJK4)
  prephenate + H(+) = 3-phenylpyruvate + CO2 + H2O [RHEA:21648]
  chorismate = prephenate [RHEA:13897]
